A KEGG organism pathway
Organism: Mongoliitalea daihaiensis (Prokaryotes > Bacteria > Bacteroidota > Mongoliitalea)
Derived from the reference map by orthology, which does not show that the pathway is active here.

## Reaction sequence 1
Step 1: D-Glucose 1-phosphate => dTDP-glucose. dTTP + D-Glucose 1-phosphate <=> Diphosphate + dTDP-glucose (R02328, EC 2.7.7.24). Catalysed by glucose-1-phosphate thymidylyltransferase: rfbA (IPZ59_11075).
Step 2: dTDP-glucose => dTDP-4-oxo-6-deoxy-D-glucose. dTDP-glucose <=> dTDP-4-oxo-6-deoxy-D-glucose + H2O (R06513, EC 4.2.1.46). Catalysed by dTDP-glucose 4,6-dehydratase: rfbB (IPZ59_12105).
Step 3: dTDP-4-oxo-6-deoxy-D-glucose <=> dTDP-4-dehydro-beta-L-rhamnose (R06514, EC 5.1.3.13). Catalysed by dTDP-4-dehydrorhamnose 3,5-epimerase: rfbC (IPZ59_03980).
Step 4: dTDP-4-dehydro-beta-L-rhamnose => dTDP-L-rhamnose. dTDP-L-rhamnose + NADP+ <=> dTDP-4-dehydro-beta-L-rhamnose + NADPH + H+ (R02777, EC 1.1.1.133). Catalysed by dTDP-4-dehydrorhamnose reductase: IPZ59_01035, rfbD (IPZ59_17215).

## Further reactions
  D-Glucose 1-phosphate <=> D-Glucose 6-phosphate (R08639, EC 5.4.2.2). Catalysed by phosphoglucomutase: IPZ59_15130.
  1D-myo-Inositol 3-phosphate => myo-Inositol. 1D-myo-Inositol 3-phosphate + H2O <=> myo-Inositol + Orthophosphate (R01187, EC 3.1.3.25). Catalysed by myo-inositol-1(or 4)-monophosphatase: IPZ59_09500.
  D-Glucose => D-Glucose 6-phosphate. ATP + D-Glucose <=> ADP + D-Glucose 6-phosphate (R00299, EC 2.7.1.2). Catalysed by glucokinase: IPZ59_09920, IPZ59_13765.

The pathway described above: Streptomycin biosynthesis - Mongoliitalea daihaiensis
KEGG pathway mda00521
Class: Metabolism > Biosynthesis of other secondary metabolites

## Modules complete in this genome
  dTDP-L-Rha biosynthesis, Glc-1P => dTDP-L-Rha (M00793)
